A KEGG organism pathway
Organism: Phormidium sp. PBR-2020 (Prokaryotes > Bacteria > Cyanobacteriota > Phormidium)
Genes are placed on KEGG's reference pathway by orthology. The organism may not use every step.

## Reactions
  3-Dehydrosphinganine => Oxidized ceramide. 3-Dehydrosphinganine + Acyl-CoA <=> Oxidized ceramide + CoA (R13552, EC 2.3.1.-). Catalysed by bacterial ceramide synthase: JWS08_17530.
  Glucosylceramide => N-Acylsphingosine. Glucosylceramide + H2O <=> D-Glucose + N-Acylsphingosine (R01498, EC 3.2.1.45). Catalysed by non-lysosomal glucosylceramidase: JWS08_07010.
  D-Glucosylsphingosine => Sphingosine. D-Glucosylsphingosine + H2O <=> D-Glucose + Sphingosine (R13178, EC 3.2.1.45). Catalysed by non-lysosomal glucosylceramidase: JWS08_07010.

This pathway is Sphingolipid metabolism - Phormidium sp. PBR-2020.
KEGG pathway phor00600
Class: Metabolism > Lipid metabolism
